Organism: Lolium perenne
Source: MapMan bin assignment (PLAZA 5.0)

Subgroup 1 (2):
V3.Lp_chr7_0.1G50, V3.Lp_chr7_0.1G1640

Rhamnosyltransferase (5):
V3.Lp_chr2_0G22914, V3.Lp_chr3_0G22492, V3.Lp_chr7_0.1G10650, V3.Lp_chr7_0.1G4612, V3.Lp_chr7_0.1G4914

MapMan bin: Secondary metabolism > phenolics > flavonoid biosynthesis > flavonol glycosides
Identifier: 9.2.2.7
Parent bin: Secondary metabolism > phenolics > flavonoid biosynthesis
Child terms with annotated genes: Secondary metabolism > phenolics > flavonoid biosynthesis > flavonol glycosides > flavonol-3-O-rhamnosyltransferase (2); Secondary metabolism > phenolics > flavonoid biosynthesis > flavonol glycosides > flavonol-3-O-glycoside rhamnosyltransferase (5)
